Anaplerotic Reactions in Glycomyces harbinensis CGMCC 4 3516
Subsystem of EMBL GEMs Glycomyces harbinensis CGMCC 4 3516, a genome-scale metabolic model of Glycomyces harbinensis CGMCC 4 3516. It holds 7 reactions and 8 genes.
The model file names no subsystems; reactions are grouped by the subsystem or pathway that their identifiers have in BiGG, VMH, KEGG or MetaCyc, so a group may be only a fragment of its pathway.

- Isocitrate → Glyoxylate + Succinate in the cytosol. Isocitrate lyase (EC 4.1.3.1), encoded by WP_091040623.1.
- L-Malate + Nicotinamide adenine dinucleotide → CO2 + Nicotinamide adenine dinucleotide - reduced + Pyruvate in the cytosol. Malic enzyme (NAD) (EC 1.1.1.39), encoded by WP_091034297.1.
- L-Malate + Nicotinamide adenine dinucleotide phosphate → CO2 + Nicotinamide adenine dinucleotide phosphate - reduced + Pyruvate in the cytosol. Malic enzyme (NADP) (EC 1.1.1.40), encoded by WP_091030964.1 or WP_091034297.1.
- H2O + Diphosphate → H+ + 2 Phosphate in the cytosol. Inorganic diphosphatase (EC 3.6.1.1), encoded by WP_091030528.1 or WP_091039731.1 or WP_091040159.1.
- H2O + Inorganic triphosphate → H+ + Phosphate + Diphosphate in the cytosol. Inorganic triphosphatase (EC 3.6.1.25), encoded by WP_091039731.1.
- CO2 + H2O + Phosphoenolpyruvate → H+ + Oxaloacetate + Phosphate in the cytosol. Phosphoenolpyruvate carboxylase (EC 4.1.1.31), encoded by WP_091030453.1.
- ATP + Oxaloacetate → ADP + CO2 + Phosphoenolpyruvate in the cytosol. Phosphoenolpyruvate carboxykinase (EC 4.1.1.49), encoded by WP_091040292.1.

Genes: WP_091040623.1, WP_091034297.1, WP_091030964.1, WP_091030528.1, WP_091039731.1, WP_091040159.1, WP_091030453.1, WP_091040292.1